Organism: Solanum tuberosum
Source: MapMan bin assignment (Mercator4 v7, UniTato)

Genes assigned to this bin (1):
- Soltu.DM.01G027180

MapMan bin: Cell division > DNA replication > preinitiation > DNA topoisomerase *(TOP2)
Identifier: 12.1.1.6
Parent bin: Cell division > DNA replication > preinitiation
